Organism: Triticum timopheevii subsp. timopheevii

Inferred computationally, by protein orthology, from the curated rice pathway; names of forms and residue numbers follow that pathway's proteins.

Steps, following the curated links (steps without a link are placed after those that make their inputs):

1. Phenylalanine ammonia-lyase
Reaction: L-Phe → NH3 + trans-cinnamate
Compartment: cytosol
Enzyme or catalyst: phenylalanine ammonia-lyase, phenylalanine ammonia-lyase activity (EC 4.3.1.24)
Where:
  L-Phe = L-phenylalanine zwitterion
  trans-cinnamate = trans-cinnamic acid
  phenylalanine ammonia-lyase = any of Homologues of phenylalanine ammonia-lyase (LOC_OS02G41680.1), Homologues of phenylalanine ammonia-lyase (LOC_OS04G43800.1), Homologues of phenylalanine ammonia-lyase (LOC_OS02G41630.1), Homologues of phenylalanine ammonia-lyase (LOC_OS02G41650.1)
  Homologues of phenylalanine ammonia-lyase (LOC_OS02G41680.1) = any of Tritim_EIv0.3_1215070, Tritim_EIv0.3_1323440
  Homologues of phenylalanine ammonia-lyase (LOC_OS04G43800.1) = any of Tritim_EIv0.3_0227760, Tritim_EIv0.3_0404740, Tritim_EIv0.3_1180830, Tritim_EIv0.3_0272740, Tritim_EIv0.3_0227790, Tritim_EIv0.3_0009980, Tritim_EIv0.3_0404730, Tritim_EIv0.3_0272750, Tritim_EIv0.3_0365090, Tritim_EIv0.3_1192680, Tritim_EIv0.3_0188470, Tritim_EIv0.3_1180910, Tritim_EIv0.3_0010000, Tritim_EIv0.3_1180840, Tritim_EIv0.3_0231530, Tritim_EIv0.3_0009950, Tritim_EIv0.3_1525220, Tritim_EIv0.3_1141050, Tritim_EIv0.3_0024700, Tritim_EIv0.3_0404690, Tritim_EIv0.3_0404670, Tritim_EIv0.3_1180820, Tritim_EIv0.3_1141040, Tritim_EIv0.3_1180800, Tritim_EIv0.3_0365050, Tritim_EIv0.3_0272770, Tritim_EIv0.3_1141030, Tritim_EIv0.3_0009990, Tritim_EIv0.3_0188500
  Homologues of phenylalanine ammonia-lyase (LOC_OS02G41630.1) = any of Tritim_EIv0.3_1214970, Tritim_EIv0.3_0555180, Tritim_EIv0.3_0555200, Tritim_EIv0.3_1323390, Tritim_EIv0.3_0459180, Tritim_EIv0.3_0460740, Tritim_EIv0.3_0563780
  Homologues of phenylalanine ammonia-lyase (LOC_OS02G41650.1) = any of Tritim_EIv0.3_1323430, Tritim_EIv0.3_1215060
Follows, from another pathway: aromatic amino acid transferase
Followed by: step 2

2. Trans-cinnamate 4-monooxygenase
Reaction: trans-cinnamate + O2 + NADPH + H+ → H2O + NADP+ + 4-coumarate
Compartment: cytosol
Enzyme or catalyst: Trans-cinnamate 4-monooxygenase., trans-cinnamate 4-monooxygenase activity (EC 1.14.14.91)
Where:
  4-coumarate = trans-4-coumaric acid
  Trans-cinnamate 4-monooxygenase. = any of Homologues of cytochrome P450 (LOC_OS05G25640.1), Homologues of cytochrome P450 (LOC_OS01G60450.1)
  Homologues of cytochrome P450 (LOC_OS05G25640.1) = any of Tritim_EIv0.3_1026670, Tritim_EIv0.3_0905390, Tritim_EIv0.3_0483000, Tritim_EIv0.3_0586670
  Homologues of cytochrome P450 (LOC_OS01G60450.1) = any of Tritim_EIv0.3_0389350, Tritim_EIv0.3_0530710, Tritim_EIv0.3_0633420

3. ferulate+coenzyme A+ATP->feruloyl-CoA+AMP+diphosphate
Reaction: ATP + CoA-SH + ferulate → AMP + PPi + feruloyl-CoA
Compartment: cytosol
Enzyme or catalyst: Homologues of 4 coumarate-CoA ligase like 2 (LOC_OS02G46970.1), CoA-ligase activity
Where:
  CoA-SH = coenzyme A(4-)
  ferulate = trans-ferulic acid
  feruloyl-CoA = trans-feruloyl-CoA
  Homologues of 4 coumarate-CoA ligase like 2 (LOC_OS02G46970.1) = any of Tritim_EIv0.3_1330850, Tritim_EIv0.3_1222550

4. caffeate+coenzyme A+ATP->caffeoyl-CoA+AMP+diphosphate
Reaction: ATP + CoA-SH + caffeate → AMP + PPi + caffeoyl-CoA
Compartment: cytosol
Enzyme or catalyst: Homologues of 4 coumarate-CoA ligase like 2 (LOC_OS02G46970.1), CoA-ligase activity
Where:
  caffeate = cis-caffeic acid

Members (49): Tritim_EIv0.3_0009950, Tritim_EIv0.3_0009980, Tritim_EIv0.3_0009990, Tritim_EIv0.3_0010000, Tritim_EIv0.3_0024700, Tritim_EIv0.3_0188470, Tritim_EIv0.3_0188500, Tritim_EIv0.3_0227760, Tritim_EIv0.3_0227790, Tritim_EIv0.3_0231530, Tritim_EIv0.3_0272740, Tritim_EIv0.3_0272750, Tritim_EIv0.3_0272770, Tritim_EIv0.3_0365050, Tritim_EIv0.3_0365090, Tritim_EIv0.3_0389350, Tritim_EIv0.3_0404670, Tritim_EIv0.3_0404690, Tritim_EIv0.3_0404730, Tritim_EIv0.3_0404740, Tritim_EIv0.3_0459180, Tritim_EIv0.3_0460740, Tritim_EIv0.3_0483000, Tritim_EIv0.3_0530710, Tritim_EIv0.3_0555180, Tritim_EIv0.3_0555200, Tritim_EIv0.3_0563780, Tritim_EIv0.3_0586670, Tritim_EIv0.3_0633420, Tritim_EIv0.3_0905390, Tritim_EIv0.3_1026670, Tritim_EIv0.3_1141030, Tritim_EIv0.3_1141040, Tritim_EIv0.3_1141050, Tritim_EIv0.3_1180800, Tritim_EIv0.3_1180820, Tritim_EIv0.3_1180830, Tritim_EIv0.3_1180840, Tritim_EIv0.3_1180910, Tritim_EIv0.3_1192680, Tritim_EIv0.3_1214970, Tritim_EIv0.3_1215060, Tritim_EIv0.3_1215070, Tritim_EIv0.3_1222550, Tritim_EIv0.3_1323390, Tritim_EIv0.3_1323430, Tritim_EIv0.3_1323440, Tritim_EIv0.3_1330850, Tritim_EIv0.3_1525220

These steps make up the pathway: Suberin biosynthesis
Plant Reactome R-TTI-1119418; GO: suberin biosynthetic process (GO:0010345)

Part of: Secondary metabolism